Pathway: Oxidative phosphorylation - Balaenoptera acutorostrata scammoni (minke whale)
KEGG pathway bacu00190
Organism: Balaenoptera acutorostrata scammoni (minke whale) (Eukaryotes > Animals > Mammals > Artiodactyla)
Genes are placed on KEGG's reference pathway by orthology. The organism may not use every step.
Class: Metabolism > Energy metabolism

Reactions:
- Succinate + Quinone => Fumarate + Hydroquinone. Quinone + Succinate <=> Hydroquinone + Fumarate (R02164, EC 1.3.5.1). Catalysed by succinate dehydrogenase (ubiquinone) flavoprotein subunit: SDHA (103005047); succinate dehydrogenase (ubiquinone) iron-sulfur subunit: SDHB (103013798); succinate dehydrogenase (ubiquinone) cytochrome b560 subunit: SDHC (103010344); succinate dehydrogenase (ubiquinone) membrane anchor subunit: SDHD (103014249).
- Ubiquinone + NADH + H+ => Ubiquinol + NAD+. Ubiquinone + NADH + H+ + 4 H+ <=> Ubiquinol + NAD+ + 4 H+ (R11945, EC 7.1.1.2). Catalysed by NADH dehydrogenase (ubiquinone) Fe-S protein 1: NDUFS1 (103020178); NADH dehydrogenase (ubiquinone) Fe-S protein 2: NDUFS2 (103013023); NADH dehydrogenase (ubiquinone) Fe-S protein 3: NDUFS3 (103002843); NADH dehydrogenase (ubiquinone) Fe-S protein 7: NDUFS7 (102999358); NADH dehydrogenase (ubiquinone) Fe-S protein 8: NDUFS8 (103006544); NADH dehydrogenase (ubiquinone) flavoprotein 1: NDUFV1 (103003730); NADH dehydrogenase (ubiquinone) flavoprotein 2: NDUFV2 (103018290).
- Ubiquinone + Succinate <=> Ubiquinol + Fumarate (R13223, EC 1.3.5.1). Catalysed by succinate dehydrogenase (ubiquinone) flavoprotein subunit: SDHA; succinate dehydrogenase (ubiquinone) iron-sulfur subunit: SDHB.

Other genes on the map:
- 103010509: cytochrome b-c1 complex subunit Rieske, mitochondrial-like [K00411; EC 7.1.1.8]
- 103003514: cytochrome c1, heme protein, mitochondrial-like [K00413]
- 103010896: cytochrome b-c1 complex subunit 1, mitochondrial-like [K00414]
- 102998746: cytochrome b-c1 complex subunit 2, mitochondrial-like [K00415]
- 103006696: cytochrome b-c1 complex subunit 6, mitochondrial-like [K00416]
- 102999929: cytochrome b-c1 complex subunit 7-like [K00417]
- 103012637: cytochrome b-c1 complex subunit 8-like [K00418]
- 103013784: cytochrome b-c1 complex subunit 8-like [K00418]
- 103006928: cytochrome b-c1 complex subunit 9-like [K00419]
- 103008919: cytochrome b-c1 complex subunit 9-like [K00419]
- 103010463: cytochrome b-c1 complex subunit 10-like [K00420]
- PPA2 (103015633): pyrophosphatase (inorganic) 2 [K01507; EC 3.6.1.1]
- PPA1 (103017762): pyrophosphatase (inorganic) 1 [K01507; EC 3.6.1.1]
- ATP4A (103012701): ATPase H+/K+ transporting alpha subunit [K01542; EC 7.2.2.19]
- ATP4B (103000639): ATPase H+/K+ transporting beta subunit [K01543; EC 7.2.2.19]
- ATP12A (103013174): ATPase H+/K+ transporting non-gastric alpha2 subunit [K01544; EC 7.2.2.19]
- LOC130707472 (130707472): F-type H+-transporting ATPase subunit a [K02126]
- LOC130707654 (130707654): F-type H+-transporting ATPase subunit a [K02126]
- 103016559: ATP synthase F(0) complex subunit B1, mitochondrial-like [K02127]
- LOC103017023 (103017023): F-type H+-transporting ATPase subunit b [K02127]
- ATP5PB (103018718): ATP synthase, H+ transporting, mitochondrial Fo complex subunit B1 [K02127]
- LOC130704664 (130704664): F-type H+-transporting ATPase subunit b [K02127]
- LOC130708925 (130708925): F-type H+-transporting ATPase subunit b [K02127]
- ATP5MC3 (102998854): ATP synthase, H+ transporting, mitochondrial Fo complex subunit C3 (subunit 9) [K02128]
- ATP5MC1 (103011431): ATP synthase, H+ transporting, mitochondrial Fo complex subunit C1 (subunit 9) [K02128]
- ATP5MC2 (103018588): ATP synthase, H+ transporting, mitochondrial Fo complex subunit C2 (subunit 9) [K02128]
- ATP5MF (102997252): F-type H+-transporting ATPase subunit f [K02130]
- ATP5PF (103005559): ATP synthase, H+ transporting, mitochondrial Fo complex subunit F6 [K02131]
- ATP5F1A (102999628): ATP synthase, H+ transporting, mitochondrial F1 complex, alpha subunit 1, cardiac muscle [K02132]
- ATP5F1B (103007275): ATP synthase, H+ transporting, mitochondrial F1 complex, beta polypeptide [K02133; EC 7.1.2.2]
- ATP5F1D (103015009): ATP synthase, H+ transporting, mitochondrial F1 complex, delta subunit [K02134]
- ATP5F1E (103003422): ATP synthase, H+ transporting, mitochondrial F1 complex, epsilon subunit [K02135]
- ATP5F1C (103019263): ATP synthase, H+ transporting, mitochondrial F1 complex, gamma polypeptide 1 [K02136]
- ATP5PO (103001215): ATP synthase, H+ transporting, mitochondrial F1 complex, O subunit [K02137]
- LOC102998539 (102998539): F-type H+-transporting ATPase subunit d [K02138]
- ATP5PD (103004252): ATP synthase, H+ transporting, mitochondrial Fo complex subunit D [K02138]
- 103003117: F-type H+-transporting ATPase subunit g [K02140]
- ATP5MG (103004791): F-type H+-transporting ATPase subunit g [K02140]
- ATP6V1H (103005586): V-type H+-transporting ATPase subunit H [K02144]
- ATP6V1A (103010870): ATPase H+ transporting V1 subunit A [K02145; EC 7.1.2.2]
- ATP6V0D1 (103007163): V-type H+-transporting ATPase subunit d [K02146]
- ATP6V0D2 (103008049): V-type H+-transporting ATPase subunit d [K02146]
- 102997552: V-type proton ATPase subunit B, brain isoform-like [K02147]
- 103003700: V-type proton ATPase subunit B, brain isoform-like [K02147]
- ATP6V1B1 (103008520): ATPase H+ transporting V1 subunit B1 [K02147]
- ATP6V1C1 (103000063): V-type H+-transporting ATPase subunit C [K02148]
- ATP6V1C2 (103001099): V-type H+-transporting ATPase subunit C [K02148]
- ATP6V1D (103004814): V-type H+-transporting ATPase subunit D [K02149]
- ATP6V1E2 (103003818): V-type H+-transporting ATPase subunit E [K02150]
- ATP6V1E1 (103014368): V-type H+-transporting ATPase subunit E [K02150]
- ATP6V1F (103000999): V-type H+-transporting ATPase subunit F [K02151]
- ATP6V1G2 (103006464): V-type H+-transporting ATPase subunit G [K02152]
- ATP6V1G3 (103017386): V-type H+-transporting ATPase subunit G [K02152]
- ATP6V1G1 (103019121): V-type H+-transporting ATPase subunit G [K02152]
- ATP6V0E1 (103005404): V-type H+-transporting ATPase subunit e [K02153]
- ATP6V0E2 (103006899): V-type H+-transporting ATPase subunit e [K02153]
- ATP6V0A2 (103002161): ATPase H+ transporting V0 subunit a2 [K02154]
- TCIRG1 (103010634): T-cell immune regulator 1, ATPase H+ transporting V0 subunit a3 [K02154]
- 103016593: V-type proton ATPase 116 kDa subunit a isoform 1-like [K02154]
- ATP6V0A1 (103019480): V-type proton ATPase 116 kDa subunit a isoform 1-like [K02154]
- ATP6V0A4 (103019646): ATPase H+ transporting V0 subunit a4 [K02154]
- ATP6V0C (103011540): V-type H+-transporting ATPase 16kDa proteolipid subunit [K02155]
- 103013334: protoheme IX farnesyltransferase, mitochondrial-like [K02257; EC 2.5.1.141]
- COX15 (103021086): cytochrome c oxidase assembly protein COX15 homolog [K02259; EC 1.17.99.9]
- 103000548: cytochrome c oxidase assembly protein subunit 17 [K02260]
- 103015443: cytochrome c oxidase subunit 4 isoform 1, mitochondrial-like [K02263]
- 103019629: cytochrome c oxidase subunit 4 isoform 2, mitochondrial-like [K02263]
- 103003865: cytochrome c oxidase subunit 5A, mitochondrial-like [K02264]
- 103001279: cytochrome c oxidase subunit 5B, mitochondrial-like [K02265]
- 103015197: cytochrome c oxidase subunit 5B, mitochondrial-like [K02265]
- 103006136: cytochrome c oxidase subunit 6A2, mitochondrial-like [K02266]
- 103008559: cytochrome c oxidase subunit 6A1, mitochondrial-like [K02266]
- 103005093: cytochrome c oxidase subunit 6B2-like [K02267]
- 103015043: cytochrome c oxidase subunit 6B1-like [K02267]
- LOC114236522 (114236522): cytochrome c oxidase subunit 6c [K02268]
- LOC114236623 (114236623): cytochrome c oxidase subunit 6c [K02268]
- LOC114238518 (114238518): cytochrome c oxidase subunit 6c [K02268]
- 103003421: cytochrome c oxidase subunit 7A1, mitochondrial-like [K02270]
- COX7A2L (103017759): cytochrome c oxidase subunit 7A-related protein, mitochondrial-like [K02270]
- 103019426: cytochrome c oxidase subunit 7A2, mitochondrial-like [K02270]
- LOC103011737 (103011737): cytochrome c oxidase subunit 7B2, mitochondrial-like [K02271]
- LOC103017687 (103017687): cytochrome c oxidase subunit 7B, mitochondrial-like [K02271]
- LOC103019246 (103019246): cytochrome c oxidase subunit 7B, mitochondrial-like [K02271]
- 103013789: cytochrome c oxidase subunit 7C, mitochondrial-like [K02272]
- 103001251: cytochrome c oxidase subunit 8C, mitochondrial-like [K02273]
- 103010006: cytochrome c oxidase subunit 8C, mitochondrial-like [K02273]
- 103010848: cytochrome c oxidase subunit 8A, mitochondrial-like [K02273]
- ATP6V0B (103001758): V-type H+-transporting ATPase 21kDa proteolipid subunit [K03661]
- ATP6AP1 (103019591): V-type H+-transporting ATPase S1 subunit [K03662]
- NDUFS4 (103018097): NADH:ubiquinone oxidoreductase subunit S4 [K03937]
- NDUFS5 (103014501): NADH:ubiquinone oxidoreductase subunit S5 [K03938]
- NDUFS6 (103001627): NADH:ubiquinone oxidoreductase subunit S6 [K03939]
- NDUFV3 (103020190): NADH:ubiquinone oxidoreductase subunit V3 [K03944]
- NDUFA2 (103002082): NADH:ubiquinone oxidoreductase subunit A2 [K03946]
- NDUFA3 (103016522): NADH:ubiquinone oxidoreductase subunit A3 [K03947]
- COXFA4 (103008316): NDUFA4, mitochondrial complex associated [K03948]
- COXFA4L2 (103012877): NDUFA4, mitochondrial complex associated like 2 [K03948]
- NDUFA5 (103012110): NADH dehydrogenase [ubiquinone] 1 alpha subcomplex subunit 5-like [K03949]
- NDUFA6 (103006826): NADH:ubiquinone oxidoreductase subunit A6 [K03950]
- NDUFA7 (103009458): NADH:ubiquinone oxidoreductase subunit A7 [K03951]
- NDUFA8 (103005817): NADH:ubiquinone oxidoreductase subunit A8 [K03952]
- NDUFA9 (102999953): NADH:ubiquinone oxidoreductase subunit A9 [K03953]
- NDUFA10 (103007690): NADH:ubiquinone oxidoreductase subunit A10 [K03954]
- 103001609: acyl carrier protein, mitochondrial-like [K03955]
- NDUFAB1 (103003298): NADH:ubiquinone oxidoreductase subunit AB1 [K03955]
- NDUFA11 (103005308): NADH:ubiquinone oxidoreductase subunit A11 [K03956]
- NDUFB1 (103016811): uncharacterized LOC103016811 [K03957]
- NDUFB2 (103009696): NADH:ubiquinone oxidoreductase subunit B2 [K03958]
- 103017454: NADH dehydrogenase [ubiquinone] 1 beta subcomplex subunit 2, mitochondrial-like [K03958]
- NDUFB3 (103001064): NADH:ubiquinone oxidoreductase subunit B3 [K03959]
- NDUFB4 (103021069): NADH:ubiquinone oxidoreductase subunit B4 [K03960]
- NDUFB5 (103000630): NADH:ubiquinone oxidoreductase subunit B5 [K03961]
- NDUFB6 (103021055): NADH:ubiquinone oxidoreductase subunit B6 [K03962]
- NDUFB7 (103020517): NADH:ubiquinone oxidoreductase subunit B7 [K03963]
- NDUFB8 (103011102): NADH:ubiquinone oxidoreductase subunit B8 [K03964]
- NDUFB9 (103012923): NADH:ubiquinone oxidoreductase subunit B9 [K03965]
- NDUFB10 (103000659): NADH:ubiquinone oxidoreductase subunit B10 [K03966]
- NDUFC1 (102999688): NADH:ubiquinone oxidoreductase subunit C1 [K03967]
- NDUFC2 (103013847): NADH:ubiquinone oxidoreductase subunit C2 [K03968]
- 102999215: cytochrome c-like [K08738]
- 103003361: cytochrome c-like [K08738]
- 103004375: cytochrome c-like [K08738]
- 103017780: cytochrome c 2-like [K08738]
- NDUFB11 (103001938): NADH:ubiquinone oxidoreductase subunit B11 [K11351]
- NDUFA12 (103014946): NADH:ubiquinone oxidoreductase subunit A12 [K11352]
- NDUFA13 (103017626): NADH:ubiquinone oxidoreductase subunit A13 [K11353]
- LHPP (103003266): phospholysine phosphohistidine inorganic pyrophosphate phosphatase [K11725; EC 3.6.1.1, 3.1.3.-]

Modules complete in this genome:
- NADH dehydrogenase (ubiquinone) Fe-S protein/flavoprotein complex, mitochondria (M00143)
- NADH dehydrogenase (ubiquinone) 1 beta subcomplex (M00147)
- Succinate dehydrogenase (ubiquinone) (M00148)
- V-type ATPase, eukaryotes (M00160)
